EMBL GEMs Sphingomonas mali NBRC 15500: Transport, extracellular
Organism: Sphingomonas mali NBRC 15500
42 reactions and 20 genes.
The model file names no subsystems; reactions are grouped by the subsystem or pathway that their identifiers have in BiGG, VMH, KEGG or MetaCyc, so a group may be only a fragment of its pathway.

reaction | equation | compartment | EC | gene rule | PMID
Acetaldehyde reversible transport | Acetaldehyde [extracellular space] <-> Acetaldehyde [cytosol] | several | - | none (spontaneous) | -
L arganine reversible transport via proton symport | L-Arginine [extracellular space] + H+ [extracellular space] -> L-Arginine [cytosol] + H+ [cytosol] | several | - | WP_066823287.1 | -
ARGtiDF | L-Arginine [extracellular space] <-> L-Arginine [cytosol] | several | - | WP_066823287.1 | -
Aspartate transport via proton symport (2 H) | L-Aspartate [extracellular space] + 2 H+ [extracellular space] -> L-Aspartate [cytosol] + 2 H+ [cytosol] | several | - | WP_066823525.1 | -
Benzoate transport (diffusion) | Benzoate [extracellular space] <-> Benzoate [cytosol] | several | - | none (spontaneous) | -
Citrate reversible transport via symport | Citrate [extracellular space] + H+ [extracellular space] -> Citrate [cytosol] + H+ [cytosol] | several | - | WP_066826226.1 | -
CO2 transporter via diffusion | CO2 [extracellular space] <-> CO2 [cytosol] | several | - | none (spontaneous) | -
Deoxyadenosine transport in via proton symport | Deoxyadenosine [extracellular space] + H+ [extracellular space] -> Deoxyadenosine [cytosol] + H+ [cytosol] | several | - | WP_066826015.1 | -
Deoxycytidine transport in via proton symport | Deoxycytidine [extracellular space] + H+ [extracellular space] -> Deoxycytidine [cytosol] + H+ [cytosol] | several | - | WP_066826015.1 | -
D lactate transport via proton symport | H+ [extracellular space] + D-Lactate [extracellular space] <-> H+ [cytosol] + D-Lactate [cytosol] | several | - | - | -
Deoxyuridine transport in via proton symport | Deoxyuridine [extracellular space] + H+ [extracellular space] -> Deoxyuridine [cytosol] + H+ [cytosol] | several | - | WP_066826015.1 | -
Ethanolamine transport via diffusion  extracellular | Ethanolamine [extracellular space] <-> Ethanolamine [cytosol] | several | - | - | -
L-fucose transport via proton symport | L-Fucose [extracellular space] + H+ [extracellular space] <-> L-Fucose [cytosol] + H+ [cytosol] | several | - | WP_066826311.1 | -
Fumarate transport via proton symport (2 H) | Fumarate [extracellular space] + 2 H+ [extracellular space] -> Fumarate [cytosol] + 2 H+ [cytosol] | several | - | WP_066823525.1 | -
D-glucose transport in via proton symport | D-Glucose [extracellular space] + H+ [extracellular space] -> D-Glucose [cytosol] + H+ [cytosol] | several | - | WP_066816089.1 | -
Glyceraldehyde facilitated diffusion | D-Glyceraldehyde [extracellular space] <-> D-Glyceraldehyde [cytosol] | several | - | WP_066817111.1 | -
Glycerol transport via channel | Glycerol [cytosol] <-> Glycerol [extracellular space] | several | - | WP_066817111.1 | -
H2O transport via diffusion | H2O [extracellular space] <-> H2O [cytosol] | several | - | WP_066824069.1 (can also be spontaneous) | -
H2St | Hydrogen sulfide [extracellular space] <-> Hydrogen sulfide [cytosol] | several | - | none (spontaneous) | -
Potassium reversible transport  via proton symport | H+ [extracellular space] + Potassium [extracellular space] -> H+ [cytosol] + Potassium [cytosol] | several | - | WP_066816599.1 | -
Lactose transport via proton symport | H+ [extracellular space] + Lactose [extracellular space] <-> H+ [cytosol] + Lactose [cytosol] | several | - | - | -
L lactate reversible transport via proton symport | H+ [extracellular space] + L-Lactate [extracellular space] <-> H+ [cytosol] + L-Lactate [cytosol] | several | - | WP_066815382.1 | -
LYStiDF | L-Lysine [extracellular space] <-> L-Lysine [cytosol] | several | - | WP_066823287.1 | -
Malate transport via proton symport (2 H) | 2 H+ [extracellular space] + L-Malate [extracellular space] -> 2 H+ [cytosol] + L-Malate [cytosol] | several | - | WP_066823525.1 | -
Melibiose transport in via symport | H+ [extracellular space] + Melibiose [extracellular space] -> H+ [cytosol] + Melibiose [cytosol] | several | - | WP_066819712.1 | -
Sodium proton antiporter  HNA is 11 | Sodium [cytosol] + H+ [extracellular space] -> H+ [cytosol] + Sodium [extracellular space] | several | - | WP_066820858.1 | -
Ammonia reversible transport | Ammonium [extracellular space] <-> Ammonium [cytosol] | several | - | WP_066827603.1 (can also be spontaneous) | -
NMN permease | NMN [extracellular space] -> NMN [cytosol] | several | - | WP_066826503.1 | -
NO transport (diffusion) | Nitric oxide [extracellular space] <-> Nitric oxide [cytosol] | several | - | - | -
O2 transport  diffusion | O2 [extracellular space] <-> O2 [cytosol] | several | - | none (spontaneous) | -
Ornithine transport via diffusion | Ornithine [extracellular space] <-> Ornithine [cytosol] | several | - | WP_066823287.1 | -
Phosphate reversible transport via symport | H+ [extracellular space] + Phosphate [extracellular space] <-> H+ [cytosol] + Phosphate [cytosol] | several | - | WP_066820514.1 | -
L proline reversible transport via proton symport | H+ [extracellular space] + L-Proline [extracellular space] <-> H+ [cytosol] + L-Proline [cytosol] | several | - | WP_066827191.1 | -
Na+/Proline-L symporter | Sodium [extracellular space] + L-Proline [extracellular space] -> Sodium [cytosol] + L-Proline [cytosol] | several | - | WP_066824586.1 | -
Pyruvate transport in via proton symport | H+ [extracellular space] + Pyruvate [extracellular space] <-> H+ [cytosol] + Pyruvate [cytosol] | several | - | WP_066815382.1 | -
SO4t4 2 | 2 Sodium [extracellular space] + Sulfate [extracellular space] -> 2 Sodium [cytosol] + Sulfate [cytosol] | several | - | WP_066820324.1 | -
Spermidine transport out via proton antiport | Spermidine [cytosol] + H+ [extracellular space] -> H+ [cytosol] + Spermidine [extracellular space] | several | - | WP_066818644.1 | -
Succinate transport via proton symport (2 H) | 2 H+ [extracellular space] + Succinate [extracellular space] -> 2 H+ [cytosol] + Succinate [cytosol] | several | - | WP_066823525.1 | -
Succinate transport via proton symport | H+ [extracellular space] + Succinate [extracellular space] <-> H+ [cytosol] + Succinate [cytosol] | several | - | WP_066822492.1 | -
Urea transport via facilitate diffusion | Urea [extracellular space] <-> Urea [cytosol] | several | - | WP_066817111.1 | -
Uridine transport in via proton symport | H+ [extracellular space] + Uridine [extracellular space] -> H+ [cytosol] + Uridine [cytosol] | several | - | WP_066826015.1 | -
Xanthosine transport in via proton symport | H+ [extracellular space] + Xanthosine [extracellular space] <-> H+ [cytosol] + Xanthosine [cytosol] | several | - | - | -